Pathway: ABC transporters - Photobacterium damselae subsp. damselae
KEGG pathway pds02010
Organism: Photobacterium damselae subsp. damselae (Prokaryotes > Bacteria > other Gammaproteobacteria > Photobacterium)
Genes are placed on KEGG's reference pathway by orthology. The organism may not use every step.
Class: Environmental Information Processing > Membrane transport

## Interactions and regulation (reference wiring, genes placed by orthology)
Key: -> activation, -| inhibition, => induced expression, =| repressed expression, --- binding, -+- dissociation, ..> indirect effect, -/- lost interaction, ... state change.
Orthophosphate is linked to the complex of CAY62_02720 [pstB]/CAY62_08340 [pstB] + CAY62_02715 [pstA]/CAY62_08335 [pstA] + CAY62_02710 [pstC]/CAY62_08330 [pstC] + CAY62_02690 [pstS]/CAY62_08325 [pstS] (relation type not given)
Tungstate is linked to the complex of CAY62_06195 [tupC] + CAY62_06200 [tupB] + CAY62_06205 [tupA] (relation type not given)
4-Amino-5-hydroxymethyl-2-methylpyrimidine/N-Formyl-4-amino-5-aminomethyl-2-methylpyrimidine is linked to the complex of CAY62_16670 [thiZ] + CAY62_16675 [thiX] + CAY62_16680 [thiY] (relation type not given)
L-Arginine is linked to the complex of CAY62_05795 [artP] + CAY62_05785 [artQ] + artM + CAY62_05790 [artI] (relation type not given)
Spermidine/Putrescine is linked to the complex of CAY62_06485 [potA] + CAY62_06480 [potB] + CAY62_06475 [potC] + potD/CAY62_17785 [potD] (relation type not given)
Thiamine is linked to the complex of CAY62_01270 [thiQ] + CAY62_01275 [thiP] + CAY62_01280 [thiB] (relation type not given)
Fe3+ is linked to the complex of CAY62_12120 [afuC] + CAY62_12125 [afuB] + CAY62_12130 [afuA] (relation type not given)
Molybdate is linked to the complex of CAY62_15730 [modC] + modB + CAY62_14940 [modA] (relation type not given)
Lipoprotein is linked to the complex of CAY62_07890 [lolD] + CAY62_07885 [lolC_E_F]/CAY62_07895 [lolC_E_F] (relation type not given)
S-Methyl-L-cysteine is linked to CAY62_14180 [yxeN] (relation type not given)
Lipopolysaccharide is linked to the complex of CAY62_12490 [lptB] + CAY62_01560 [lptG] + CAY62_01555 [lptF] (relation type not given)
Heme is linked to the complex of CAY62_03670 [ccmA] + CAY62_03675 [ccmB] + CAY62_03680 [ccmC] (relation type not given)
Maltose/Maltodextrin is linked to the complex of CAY62_15225 [malK] + malG + CAY62_15235 [malF] + CAY62_15230 [malE] (relation type not given)
Betaine/Choline/L-Proline is linked to the complex of CAY62_18785 [proW] + CAY62_18780 [proX] (relation type not given)
Galactose oligosaccharide/Cyclomaltodextrin/Maltodextrin is linked to CAY62_15225 [malK] (relation type not given)
Mannitol/D-Sorbitol is linked to CAY62_15225 [malK] (relation type not given)
D-Methionine is linked to metQ (relation type not given)
Oligopeptide is linked to the complex of CAY62_09195 [oppF] + oppD + CAY62_09205 [oppC] + oppB + CAY62_09215 [oppA] (relation type not given)
alpha,alpha-Trehalose/Maltose is linked to CAY62_15225 [malK] (relation type not given)
Phospholipid is linked to the complex of CAY62_12460 [mlaF] + CAY62_12455 [mlaE] + CAY62_12445 [mlaC] + CAY62_12450 [mlaD] + CAY62_12440 [mlaB] (relation type not given)
Vitamin B12 is linked to the complex of CAY62_07750 [btuD] + CAY62_07755 [btuC] + CAY62_01740 [btuF] (relation type not given)
D-Glucose/D-Mannose is linked to CAY62_19010 [gtsA] (relation type not given)
Zinc cation is linked to the complex of CAY62_04175 [znuC]/CAY62_15665 [znuC] + CAY62_04170 [znuB]/CAY62_15670 [znuB] + CAY62_04180 [znuA]/CAY62_15660 [znuA] (relation type not given)
AI-2/D-Ribose/D-Xylose is linked to the complex of CAY62_16770 [rbsA] + CAY62_16775 [rbsC] + CAY62_16780 [rbsB] (relation type not given)
Biotin is linked to CAY62_05510 [ecfT] (relation type not given)

## Genes
CAY62_06205: tungsten ABC transporter substrate-binding protein [K05772]
CAY62_06200: ABC transporter permease [K05773]
CAY62_06195: ABC transporter ATP-binding protein [K06857; EC 7.3.2.6]
CAY62_16680: ABC transporter ATP-binding protein [K15598]
CAY62_16675: ABC transporter permease [K15599]
CAY62_16670: hydrogenase expression protein [K15600]
CAY62_14940: molybdate ABC transporter substrate-binding protein [K02020]
modB (CAY62_15725): molybdate ABC transporter permease [K02018]
CAY62_15730: molybdenum ABC transporter ATP-binding protein [K02017; EC 7.3.2.5]
CAY62_12130: iron ABC transporter substrate-binding protein [K02012]
CAY62_12125: iron ABC transporter permease [K02011]
CAY62_12120: ABC transporter [K02010; EC 7.2.2.7]
CAY62_01280: thiamine ABC transporter substrate binding subunit [K02064]
CAY62_01275: thiamine/thiamine pyrophosphate ABC transporter, permease protein [K02063]
CAY62_01270: thiamine ABC transporter ATP-binding protein [K02062; EC 7.6.2.15]
potD (CAY62_06465): spermidine/putrescine ABC transporter substrate-binding protein PotD [K11069]
potD (CAY62_06470): spermidine/putrescine ABC transporter substrate-binding protein PotD [K11069]
CAY62_17785: spermidine/putrescine ABC transporter substrate-binding protein [K11069]
CAY62_06475: spermidine/putrescine ABC transporter permease PotC [K11070]
CAY62_06480: spermidine/putrescine ABC transporter permease PotB [K11071]
CAY62_06485: putrescine/spermidine ABC transporter ATP-binding protein [K11072; EC 7.6.2.11]
CAY62_18780: ABC transporter substrate-binding protein [K02002]
CAY62_18785: ABC transporter permease [K02001]
CAY62_15230: maltose ABC transporter substrate-binding protein MalE [K10108]
CAY62_15235: maltose ABC transporter permease MalF [K10109]
malG (CAY62_15240): maltose transporter permease [K10110]
CAY62_15225: ABC transporter ATP-binding protein [K10111; EC 7.5.2.-]
CAY62_12445: phospholipid-binding protein MlaC [K07323]
CAY62_12450: outer membrane lipid asymmetry maintenance protein MlaD [K02067]
CAY62_12455: ABC transporter permease [K02066]
CAY62_12440: anti-sigma B factor antagonist [K07122]
CAY62_12460: ABC transporter ATP-binding protein [K02065]
CAY62_19010: sugar ABC transporter substrate-binding protein [K17315]
CAY62_16780: D-ribose ABC transporter substrate-binding protein RbsB [K10439]
CAY62_16775: ribose ABC transporter permease [K10440]
CAY62_16770: ribose ABC transporter ATP-binding protein RbsA [K10441; EC 7.5.2.7]
CAY62_16765: D-ribose pyranase [K06726; EC 5.4.99.62]
CAY62_02690: phosphate ABC transporter substrate-binding protein [K02040]
CAY62_08325: phosphate ABC transporter substrate-binding protein [K02040]
CAY62_02710: phosphate ABC transporter permease [K02037]
CAY62_08330: phosphate ABC transporter permease subunit PstC [K02037]
CAY62_02715: phosphate ABC transporter, permease protein PstA [K02038]
CAY62_08335: phosphate ABC transporter, permease protein PstA [K02038]
CAY62_02720: phosphate ABC transporter ATP-binding protein [K02036; EC 7.3.2.1]
CAY62_08340: phosphate ABC transporter ATP-binding protein [K02036; EC 7.3.2.1]
CAY62_05790: arginine ABC transporter substrate-binding protein [K09997]
artM (CAY62_05780): arginine transporter permease subunit ArtM [K09998]
CAY62_05785: ABC transporter [K09999]
CAY62_05795: arginine ABC transporter ATP-binding protein ArtP [K10000; EC 7.4.2.1]
CAY62_14180: ABC transporter permease [K16962]
metQ (CAY62_10965): methionine ABC transporter substrate-binding protein MetQ [K02073]
CAY62_09215: oligopeptide ABC transporter substrate-binding protein OppA [K15580]
oppB (CAY62_09210): oligopeptide transporter permease [K15581]
CAY62_09205: peptide ABC transporter permease [K15582]
oppD (CAY62_09200): ABC transporter ATP-binding protein [K15583]
CAY62_09195: oligopeptide ABC transporter ATP-binding protein OppF [K10823]
CAY62_08165: peptide ABC transporter substrate-binding protein SapA [K19226]
CAY62_08170: antimicrobial peptide ABC transporter permease SapB [K19227]
CAY62_08175: antimicrobial peptide ABC transporter permease SapC [K19228]
CAY62_08180: ABC transporter ATP-binding protein [K19229]
CAY62_08185: peptide ABC transporter ATP-binding protein [K19230]
CAY62_10930: ABC transporter substrate-binding protein [K13893]
CAY62_10950: peptide ABC transporter permease [K13894]
CAY62_10945: peptide ABC transporter permease [K13895]
CAY62_01740: vitamin B12 ABC transporter substrate-binding protein BtuF [K06858]
CAY62_07755: vitamin B12 ABC transporter permease BtuC [K06073]
CAY62_07750: vitamin B12 ABC transporter ATP-binding protein BtuD [K06074; EC 7.6.2.8]
CAY62_04180: zinc ABC transporter substrate-binding protein [K09815]
CAY62_15660: ABC transporter substrate-binding protein [K09815]
CAY62_04170: zinc ABC transporter permease [K09816]
CAY62_15670: zinc ABC transporter permease [K09816]
CAY62_04175: zinc ABC transporter ATP-binding protein ZnuC [K09817; EC 7.2.2.20]
CAY62_15665: ABC transporter ATP-binding protein [K09817; EC 7.2.2.20]
CAY62_05510: hypothetical protein [K16785]
CAY62_07885: lipoprotein-releasing system transmembrane subunit LolE [K09808]
CAY62_07895: lipoprotein-releasing system transmembrane subunit LolC [K09808]
CAY62_07890: lipoprotein-releasing system ATP-binding protein LolD [K09810; EC 7.6.2.-]
CAY62_03685: heme exporter protein CcmD [K02196]
CAY62_03680: heme ABC transporter permease [K02195]
CAY62_03675: heme exporter protein CcmB [K02194]
CAY62_03670: heme ABC exporter ATP-binding protein CcmA [K02193; EC 7.6.2.5]
CAY62_01555: LPS export ABC transporter permease LptF [K07091]
CAY62_01560: lipopolysaccharide ABC transporter permease LptG [K11720]
CAY62_12490: ABC transporter ATP-binding protein [K06861; EC 7.5.2.5]
CAY62_13725: ABC transporter permease [K09811]
CAY62_13730: cell division ATP-binding protein FtsE [K09812]
CAY62_07840: lipid ABC transporter permease/ATP-binding protein [K11085; EC 7.5.2.6]
CAY62_19645: type I secretion system permease/ATPase [K12541]
CAY62_09100: cysteine/glutathione ABC transporter ATP-binding protein/permease CydC [K16012]
CAY62_09095: cysteine/glutathione ABC transporter permease/ATP-binding protein CydD [K16013]
CAY62_04905: ABC transporter ATP-binding protein [K02471]
